MapMan bin: Lipid metabolism > phytosterol biosynthesis > phytosterol esterification > phospholipid:sterol acyltransferase
Species: Punica granatum
Database: MapMan bin assignment (PLAZA 5.0)
Identifier: 5.5.4.1
Parent bin: Lipid metabolism > phytosterol biosynthesis > phytosterol esterification

Genes assigned to this bin (1):
- PGR031G0691
